L-alanine degradation via dehydrogenase pathway in Streptomyces dangxiongensis

Class: Amino-acid degradation. Proteins placed by automatic annotation (unreviewed entries).

Sub-pathway: NH(3) and pyruvate from L-alanine
Step 1 of 1: alanine dehydrogenase (EC 1.4.1.1). Genes: ald (D9753_27920, A0A3G2JIE0)
  L-alanine + NAD(+) + H2O = pyruvate + NH4(+) + NADH + H(+) [RHEA:18405]
